Pathway: Biotin metabolism - Rossellomorea vietnamensis
KEGG pathway bvq00780
Organism: Rossellomorea vietnamensis (Prokaryotes > Bacteria > Bacilli > Rossellomorea)
Projected from a reference pathway through KEGG orthologs, so not all of it need apply to this organism.
Class: Metabolism > Metabolism of cofactors and vitamins

Biotin (vitamin H or vitamin B7) is the essential cofactor of biotin-dependent carboxylases, such as pyruvate carboxylase and acetyl-CoA carboxylase. Mammals cannot synthesize biotin, while in bacteria, fungi, and plants it is synthesized from pimelate thioester through different pathways. In E. coli and many organisms, pimelate thioester is derived from malonyl-ACP. The pathway starts with the methylation to malonyl-ACP methyl ester, followed by the fatty acid chain elongation cycle to form pimeloyl-ACP methyl ester, which is then demethylated to form pimeloyl-ACP. Pimeloyl-ACP is converted to biotin through the final four steps in the biotin bicyclic ring assembly, which are conserved among biotin-producing organisms. In B. subtilis, biotin is derived from pimeloyl-ACP formed by oxidative cleavage of long-chain acyl-ACPs. Some bacteria synthesize biotin from pimeloyl-CoA derived from pimelate. Biotin is covalently attached to biotin-dependent carboxylase by biotin protein ligase, also known as holocarboxylase synthase in mammals, to form an active holocarboxylase. After degradation of the biotinylated carboxylase into biocytin, it is further degraded by biotinidase to release free biotin, which is recycled in holocarboxylase synthesis. Biotin is catabolized by beta-oxidation of the valeric acid side chain or oxidation of sulfur in the heterocyclic ring.

## Pimeloyl-ACP biosynthesis, BioC-BioH pathway, malonyl-ACP => pimeloyl-ACP (module M00572, partly present)
1) Malonyl-[acyl-carrier protein] => Malonyl-[acp] methyl ester. Reaction R09543. No gene is listed for this step.
2) Malonyl-[acp] methyl ester => 3-Ketoglutaryl-[acp] methyl ester. Malonyl-[acp] methyl ester + Malonyl-[acyl-carrier protein] <=> 3-Ketoglutaryl-[acp] methyl ester + CO2 + Acyl-carrier protein (R10115, EC 2.3.1.179). Catalysed by 3-oxoacyl-[acyl-carrier-protein] synthase II: fabF (FHE72_08140).
3) 3-Ketoglutaryl-[acp] methyl ester => 3-Hydroxyglutaryl-[acp] methyl ester. 3-Ketoglutaryl-[acp] methyl ester + NADPH + H+ <=> 3-Hydroxyglutaryl-[acp] methyl ester + NADP+ (R10116, EC 1.1.1.100). Catalysed by 3-oxoacyl-[acyl-carrier protein] reductase: fabG (FHE72_07875), fabG (FHE72_09645), FHE72_10150, FHE72_11210, FHE72_12185, FHE72_13295, FHE72_21045.
4) 3-Hydroxyglutaryl-[acp] methyl ester => Enoylglutaryl-[acp] methyl ester. 3-Hydroxyglutaryl-[acp] methyl ester <=> Enoylglutaryl-[acp] methyl ester + H2O (R10117, EC 4.2.1.59). Catalysed by 3-hydroxyacyl-[acyl-carrier-protein] dehydratase: fabZ (FHE72_22230).
5) Enoylglutaryl-[acp] methyl ester => Glutaryl-[acp] methyl ester. Enoylglutaryl-[acp] methyl ester + NADPH + H+ <=> Glutaryl-[acp] methyl ester + NADP+ (R10118, EC 1.3.1.10). Catalysed by enoyl-[acyl-carrier protein] reductase I: fabI (FHE72_08300).
6) Glutaryl-[acp] methyl ester => 3-Ketopimeloyl-[acp] methyl ester. Glutaryl-[acp] methyl ester + Malonyl-[acyl-carrier protein] <=> 3-Ketopimeloyl-[acp] methyl ester + CO2 + Acyl-carrier protein (R10119, EC 2.3.1.179). Catalysed by 3-oxoacyl-[acyl-carrier-protein] synthase II: fabF.
7) 3-Ketopimeloyl-[acp] methyl ester => 3-Hydroxypimeloyl-[acp] methyl ester. 3-Ketopimeloyl-[acp] methyl ester + NADPH + H+ <=> 3-Hydroxypimeloyl-[acp] methyl ester + NADP+ (R10120, EC 1.1.1.100). Catalysed by 3-oxoacyl-[acyl-carrier protein] reductase: fabG, FHE72_10150, FHE72_11210, FHE72_12185, FHE72_13295, FHE72_21045.
8) 3-Hydroxypimeloyl-[acp] methyl ester => Enoylpimeloyl-[acp] methyl ester. 3-Hydroxypimeloyl-[acp] methyl ester <=> Enoylpimeloyl-[acp] methyl ester + H2O (R10121, EC 4.2.1.59). Catalysed by 3-hydroxyacyl-[acyl-carrier-protein] dehydratase: fabZ.
9) Enoylpimeloyl-[acp] methyl ester => Pimeloyl-[acyl-carrier protein] methyl ester. Enoylpimeloyl-[acp] methyl ester + NADPH + H+ <=> Pimeloyl-[acyl-carrier protein] methyl ester + NADP+ (R10122, EC 1.3.1.10). Catalysed by enoyl-[acyl-carrier protein] reductase I: fabI.
10) Pimeloyl-[acyl-carrier protein] methyl ester => Pimeloyl-[acyl-carrier protein]. Reaction R09725. No gene is listed for this step.

## Further reactions
* Dethiobiotin => Biotin. Dethiobiotin + Sulfur donor + 2 S-Adenosyl-L-methionine + 2 e- + 2 H+ <=> Biotin + 2 L-Methionine + 2 5'-Deoxyadenosine (R01078, EC 2.8.1.6). Catalysed by biotin synthase: bioB (FHE72_15630).
